# DNA replication - Rhodococcus pyridinivorans SB3094
KEGG pathway rpy03030
Organism: Rhodococcus pyridinivorans SB3094 (Prokaryotes > Bacteria > Actinomycetota > Rhodococcus)
Projected from a reference pathway through KEGG orthologs, so not all of it need apply to this organism.
Class: Genetic Information Processing > Replication and repair

Genes
Y013_05935: hypothetical protein [K02342; EC 2.7.7.7]
Y013_12155: DNA polymerase III subunit epsilon [K02342; EC 2.7.7.7]
Y013_23535: 3'-5' exonuclease [K02342; EC 2.7.7.7]
Y013_25660: exonuclease [K02342; EC 2.7.7.7]
Y013_05665: DNA polymerase III subunit alpha [K02337; EC 2.7.7.7]
Y013_18075: DNA polymerase III subunit gamma/tau [K02343; EC 2.7.7.7]
Y013_18580: DNA polymerase III subunit delta' [K02341; EC 2.7.7.7]
Y013_06570: hypothetical protein [K02340; EC 2.7.7.7]
Y013_16500: DNA polymerase III subunit beta [K02338; EC 2.7.7.7]
Y013_15895: DNA helicase [K02314; EC 5.6.2.3]
Y013_06340: DNA primase [K02316; EC 2.7.7.101]
Y013_15910: single-stranded DNA-binding protein [K03111]
Y013_12360: ribonuclease HI [K03469; EC 3.1.26.4]
Y013_06160: RNase H [K22316; EC 3.1.26.4, 3.1.3.73]
Y013_01055: ribonuclease HII [K03470; EC 3.1.26.4]
Y013_05085: DNA polymerase I [K02335; EC 2.7.7.7]
Y013_06840: NAD-dependent DNA ligase LigA [K01972; EC 6.5.1.2]
